# RNA biosynthesis > RNA polymerase II-dependent transcription > transcription elongation > ELONGATOR transcription elongation complex > component ELP1

Organism: Chenopodium quinoa
Source: MapMan bin assignment (PLAZA 5.0)

Genes assigned to this bin (2):
- AUR62038374
- LOC110698885 (elongator complex protein 1-like)

Identifier: 15.3.5.2.1
Parent bin: RNA biosynthesis > RNA polymerase II-dependent transcription > transcription elongation > ELONGATOR transcription elongation complex
